GMP biosynthesis in Ohtaekwangia koreensis

Class: Purine metabolism. Proteins placed by automatic annotation (unreviewed entries).

Sub-pathway: GMP from XMP (L-Gln route)
Step 1 of 1: GMP synthase (glutamine-hydrolyzing) (EC 6.3.5.2). Genes: guaA (SAMN05660236_0900, A0A1T5J9I1)
  XMP + L-glutamine + ATP + H2O = GMP + L-glutamate + AMP + diphosphate + 2 H(+) [RHEA:11680]
